Glycolysis in Ooceraea biroi

Class: Carbohydrate degradation. Proteins placed by automatic annotation (unreviewed entries).

Sub-pathway: D-glyceraldehyde 3-phosphate and glycerone phosphate from D-glucose
Step 1 of 4: hexokinase (EC 2.7.1.1); glucokinase (EC 2.7.1.2). Genes: X777_00489 (A0A026WTR8)
  D-glucose + ATP = D-glucose 6-phosphate + ADP + H(+) [RHEA:17825]
  a D-hexose + ATP = a D-hexose 6-phosphate + ADP + H(+) [RHEA:22740]
  D-fructose + ATP = D-fructose 6-phosphate + ADP + H(+) [RHEA:16125]
Step 1 of 4: hexokinase (EC 2.7.1.1); glucokinase (EC 2.7.1.2); mannokinase (EC 2.7.1.7). Genes: X777_06374 (A0A026WB59)
  D-glucose + ATP = D-glucose 6-phosphate + ADP + H(+) [RHEA:17825]
  a D-hexose + ATP = a D-hexose 6-phosphate + ADP + H(+) [RHEA:22740]
  D-fructose + ATP = D-fructose 6-phosphate + ADP + H(+) [RHEA:16125]
  D-mannose + ATP = D-mannose 6-phosphate + ADP + H(+) [RHEA:11028]
Step 2 of 4: glucose-6-phosphate isomerase (EC 5.3.1.9). Genes: pgi (X777_14532, A0A026VVZ1)
  alpha-D-glucose 6-phosphate = beta-D-fructose 6-phosphate [RHEA:11816]
Step 3 of 4: 6-phosphofructokinase (EC 2.7.1.11). Genes: X777_01364 (A0A026WQT5)
  beta-D-fructose 6-phosphate + ATP = beta-D-fructose 1,6-bisphosphate + ADP + H(+) [RHEA:16109]
Step 4 of 4: fructose-bisphosphate aldolase (EC 4.1.2.13). Genes: X777_13930 (A0A026WVQ7), X777_13931 (A0A026WWN8)
  beta-D-fructose 1,6-bisphosphate = D-glyceraldehyde 3-phosphate + dihydroxyacetone phosphate [RHEA:14729]

Sub-pathway: D-glyceraldehyde 3-phosphate from glycerone phosphate
Step 1 of 1: triose-phosphate isomerase (EC 5.3.1.1). Genes: X777_06416 (A0A026WB62)
  D-glyceraldehyde 3-phosphate = dihydroxyacetone phosphate [RHEA:18585]

Sub-pathway: pyruvate from D-glyceraldehyde 3-phosphate
Step 1 of 5: glyceraldehyde-3-phosphate dehydrogenase (phosphorylating) (EC 1.2.1.12); glyceraldehyde-3-phosphate dehydrogenase (NAD(P)(+)) (phosphorylating) (EC 1.2.1.59). Genes: X777_12017 (A0A026WZ24)
  D-glyceraldehyde 3-phosphate + phosphate + NAD(+) = (2R)-3-phospho-glyceroyl phosphate + NADH + H(+) [RHEA:10300]
Step 2 of 5: phosphoglycerate kinase (EC 2.7.2.3). Genes: X777_15687 (A0A026WTQ9)
  (2R)-3-phosphoglycerate + ATP = (2R)-3-phospho-glyceroyl phosphate + ADP [RHEA:14801]
Step 5 of 5: pyruvate kinase (EC 2.7.1.40). Genes: X777_06487 (A0A026WCK1)
  pyruvate + ATP = phosphoenolpyruvate + ADP + H(+) [RHEA:18157]

Not placed at a step:
Other members. Genes: X777_10687 (A0A026W628), X777_01356 (A0A026WTG9)
